Molybdopterin biosynthesis in Domibacillus epiphyticus

Class: Cofactor biosynthesis. Proteins placed by automatic annotation (unreviewed entries).

Member: molybdopterin molybdotransferase (EC 2.10.1.1). Genes: BTO28_15930 (A0A1V2A4G6)
  adenylyl-molybdopterin + molybdate = Mo-molybdopterin + AMP + H(+) [RHEA:35047]
Member: GTP 3',8-cyclase (EC 4.1.99.22). Genes: moaA (BTO28_15915, A0A1V2A4A1)
  GTP + AH2 + S-adenosyl-L-methionine = (8S)-3',8-cyclo-7,8-dihydroguanosine 5'-triphosphate + 5'-deoxyadenosine + L-methionine + A + H(+) [RHEA:49576]
Member: cyclic pyranopterin monophosphate synthase (EC 4.6.1.17). Genes: moaC (BTO28_15935, A0A1V2A425)
  (8S)-3',8-cyclo-7,8-dihydroguanosine 5'-triphosphate = cyclic pyranopterin phosphate + diphosphate [RHEA:49580]
Other members. Genes: BTO28_15920 (A0A1V2A434), BTO28_15950 (A0A1V2A436)
